Organism: Euglena clara. Proteins placed by automatic annotation (unreviewed entries).

Sub-pathway: 5-aminolevulinate from L-glutamyl-tRNA(Glu)
Step 1 of 2: glutamyl-tRNA reductase (EC 1.2.1.70). Genes: A0A1L3A3E2
  (S)-4-amino-5-oxopentanoate + tRNA(Glu) + NADP(+) = L-glutamyl-tRNA(Glu) + NADPH + H(+) [RHEA:12344]
Step 2 of 2: glutamate-1-semialdehyde 2,1-aminomutase (EC 5.4.3.8). Genes: A0A1L3A3C9
  (S)-4-amino-5-oxopentanoate = 5-aminolevulinate [RHEA:14265]

Sub-pathway: coproporphyrinogen-III from 5-aminolevulinate
Step 1 of 4: porphobilinogen synthase (EC 4.2.1.24). Genes: A0A1L3A3J3, A0A1L3A3K4
  2 5-aminolevulinate = porphobilinogen + 2 H2O + H(+) [RHEA:24064]
Step 4 of 4: uroporphyrinogen decarboxylase (EC 4.1.1.37). Genes: A0A1L3A3Y2, A0A1L3A3Z0
  uroporphyrinogen III + 4 H(+) = coproporphyrinogen III + 4 CO2 [RHEA:19865]
  uroporphyrinogen I + 4 H(+) = coproporphyrinogen I + 4 CO2 [RHEA:31239]

Sub-pathway: protoporphyrin-IX from protoporphyrinogen-IX
Step 1 of 1: protoporphyrinogen oxidase (EC 1.3.3.4). Genes: A0A1L3A3M8, A0A1L3A3P2
  protoporphyrinogen IX + 3 O2 = protoporphyrin IX + 3 H2O2 [RHEA:25576]

Not placed at a step:
Other members. Genes: A0A1L3A3H2, A0A1L3A3L4, A0A1L3A3R3, A0A1L3A3R4, A0A1L3A3U7, A0A1L3A418

Pathway: protoporphyrin-IX biosynthesis (porphyrin-containing compound metabolism) in Euglena clara.
